Penicillium chrysogenum genome-scale model (ModelSEED/ModelSEEDDatabase): Pantothenate and CoA biosynthesis
Organism: Penicillium chrysogenum
9 reactions.

1. 5,10-methylenetetrahydrofolate:3-methyl-2-oxobutanoate hydroxymethyltransferase, EC 2.1.2.11
   3-methyl-2-oxobutanoate + 5,10-methylenetetrahydrofolate + H2O → 2-dehydropantoate + tetrahydrofolate  (mitochondria)

2. (R)-pantoate:NADP+ 2-oxidoreductase, EC 1.1.1.169
   2-dehydropantoate + NADPH → (R)-pantoate + NADP(+)  (cytosol)

3. (R)-pantoate:beta-alanine ligase (AMP-forming), EC 6.3.2.1
   (R)-pantoate + ATP + beta-alanine → (R)-pantothenate + AMP + diphosphate  (cytosol)

4. ATP:pantothenate 4'-phosphotransferase, EC 2.7.1.33
   (R)-pantothenate + ATP → (R)-4'-phosphopantothenate + ADP  (cytosol)

5. (R)-4'-Phosphopantothenate:L-cysteine ligase, EC 6.3.2.5
   (R)-4'-phosphopantothenate + CTP + L-cysteine → CMP + diphosphate + N-((R)-4'-phosphopantothenoyl)-L-cysteine  (cytosol)

6. N-[(R)-4'-phosphopantothenoyl]-L-cysteine carboxy-lyase, EC 4.1.1.36
   N-((R)-4'-phosphopantothenoyl)-L-cysteine → CO2 + pantetheine 4'-phosphate  (cytosol)

7. ATP:pantetheine-4'-phosphate adenylyltransferase, EC 2.7.7.3
   ATP + pantetheine 4'-phosphate → dephospho-CoA + diphosphate  (cytosol)

8. ATP:dephospho-CoA 3'-phosphotransferase, EC 2.7.1.24
   ATP + dephospho-CoA → ADP + CoA  (cytosol)

9. pyruvate:pyruvate acetaldehydetransferase (decarboxylating), EC 2.2.1.6
   2 pyruvate → 2-acetolactate + CO2  (mitochondria)